Pathway: Vitamin B6 metabolism - Francisella persica
KEGG pathway fper00750
Organism: Francisella persica (Prokaryotes > Bacteria > other Gammaproteobacteria > Francisella)
Projected from a reference pathway through KEGG orthologs, so not all of it need apply to this organism.
Class: Metabolism > Metabolism of cofactors and vitamins

Reactions:
  2-Oxo-3-hydroxy-4-phosphobutanoate <=> O-Phospho-4-hydroxy-L-threonine. O-Phospho-4-hydroxy-L-threonine + 2-Oxoglutarate <=> 2-Oxo-3-hydroxy-4-phosphobutanoate + L-Glutamate (R05085, EC 2.6.1.52). Catalysed by phosphoserine aminotransferase: ACH24_02570.
  D-Ribose 5-phosphate + D-Glyceraldehyde 3-phosphate + L-Glutamine => Pyridoxal phosphate. D-Ribose 5-phosphate + D-Glyceraldehyde 3-phosphate + L-Glutamine <=> Pyridoxal phosphate + L-Glutamate + 3 H2O + Orthophosphate (R10089, EC 4.3.3.6). Catalysed by pyridoxal 5'-phosphate synthase pdxS subunit: ACH24_01870; pyridoxal 5'-phosphate synthase pdxT subunit: ACH24_01875.
  Pyridoxal => Pyridoxal phosphate. ATP + Pyridoxal <=> ADP + Pyridoxal phosphate (R00174, EC 2.7.1.35). Catalysed by pyridoxine kinase: ACH24_05495.
  Pyridoxine => Pyridoxine phosphate. ATP + Pyridoxine <=> ADP + Pyridoxine phosphate (R01909, EC 2.7.1.35). Catalysed by pyridoxine kinase: ACH24_05495.
  Pyridoxamine => Pyridoxamine phosphate. ATP + Pyridoxamine <=> ADP + Pyridoxamine phosphate (R02493, EC 2.7.1.35). Catalysed by pyridoxine kinase: ACH24_05495.

Modules complete in this genome:
  Pyridoxal phosphate biosynthesis, R5P + glyceraldehyde-3P + glutamine => pyridoxal-P (M00916)
